Organism: Brassica oleracea var. oleracea
Source: Boleracea_oleraceaCyc enzyme list, placed on PMN pathways by enzyme name (computationally predicted pathway/genome database)

Steps:
1. a very-long-chain 2,3,4-saturated fatty acyl CoA + malonyl-CoA => a very-long-chain 3-oxoacyl-CoA + CO2 + coenzyme A (EC 2.3.1.199)
   enzyme: very-long-chain 3-ketoacyl-CoA synthase, encoded by Bo7g080670, Bo05537s010, Bo1g148900, Bo3g001070, Bo7g065710, Bo5g004380, Bo5g002690, Bo3g001080, Bo6g094400, Bo3g060590, Bo5g008500, Bo1g148890, Bo8g117680, Bo3g138640, Bo6g119180, Bo2g120530, Bo3g168810, Bo3g090160, Bo1g010330, Bo8g010830, Bo3g168840, Bo3g001060, Bo6g096080, Bo5g043230, Bo3g090150, Bo6g112760, Bo8g002790, Bo2g059020, Bo2g002770, Bo8g098830, Bo1g148920, Bo7g118210, Bo7g024220, Bo4g129590, Bo1g148910, Bo7g038840, Bo4g070300, Bo4g129600, Bo4g166590, Bo7g116790, Bo9g177570, Bo2g152970, Bo5g143480, Bo9g183300, Bo2g059030, Bo2g150450, Bo8g102710, Bo4g007020, Bo7g116890, Bo4g160090, Bo9g178850, Bo1g007470, Bo2g006590, Bo7g019710, Bo7g038940, Bo7g101450, Bo5g027470, Bo9g023960
2. a very-long-chain 3-oxoacyl-CoA + NADPH + H+ => a very-long-chain (3R)-3-hydroxyacyl-CoA + NADP+ (EC 1.1.1.330)
   enzyme: very-long-chain 3-oxoacyl-CoA reductase, encoded by Bo6g120640, Bo3g165810, Bo4g030480, Bo3g001940, Bo2g134100, Bo9g095780, Bo8g079990, Bo9g183520, Bo5g051780, Bo2g002610, Bo1g034540, Bo9g092540, Bo7g050190, Bo9g018200, Bo9g031010, Bo9g032200, Bo9g092520, Bo1g037470, Bo7g109310, Bo6g105180
3. a very-long-chain (3R)-3-hydroxyacyl-CoA => a very-long-chain (2E)-2-enoyl-CoA + H2O (EC 4.2.1.134)
   enzyme: very-long-chain 3-hydroxyacyl-CoA dehydratase, encoded by Bo3g005640, Bo2g025420, Bo9g172020
4. a very-long-chain (2E)-2-enoyl-CoA + NADPH + H+ => a very-long-chain 2,3,4-saturated fatty acyl CoA + NADP+ (EC 1.3.1.93)
   enzyme: very-long-chain enoyl-CoA reductase, encoded by Bo6g069570, Bo8g089630

Genes (83): Bo7g080670, Bo05537s010, Bo1g148900, Bo3g001070, Bo7g065710, Bo5g004380, Bo5g002690, Bo3g001080, Bo6g094400, Bo3g060590, Bo5g008500, Bo1g148890, Bo8g117680, Bo3g138640, Bo6g119180, Bo2g120530, Bo3g168810, Bo3g090160, Bo1g010330, Bo8g010830, Bo3g168840, Bo3g001060, Bo6g096080, Bo5g043230, Bo3g090150, Bo6g112760, Bo8g002790, Bo2g059020, Bo2g002770, Bo8g098830, Bo1g148920, Bo7g118210, Bo7g024220, Bo4g129590, Bo1g148910, Bo7g038840, Bo4g070300, Bo4g129600, Bo4g166590, Bo7g116790, Bo9g177570, Bo2g152970, Bo5g143480, Bo9g183300, Bo2g059030, Bo2g150450, Bo8g102710, Bo4g007020, Bo7g116890, Bo4g160090, Bo9g178850, Bo1g007470, Bo2g006590, Bo7g019710, Bo7g038940, Bo7g101450, Bo5g027470, Bo9g023960, Bo6g120640, Bo3g165810, Bo4g030480, Bo3g001940, Bo2g134100, Bo9g095780, Bo8g079990, Bo9g183520, Bo5g051780, Bo2g002610, Bo1g034540, Bo9g092540, Bo7g050190, Bo9g018200, Bo9g031010, Bo9g032200, Bo9g092520, Bo1g037470, Bo7g109310, Bo6g105180, Bo3g005640, Bo2g025420, Bo9g172020, Bo6g069570, Bo8g089630

This is the pathway very long chain fatty acid biosynthesis I

Identifier: PWY-5080
Synonyms: VLCFAs biosynthesis I; VLCFAs biosynthesis
Pathway class: Fatty Acid Biosynthesis
Evidence in the reference record: computational

Summary (from the reference record of this pathway):
A significant amount of the fatty acids synthesized in animals by the cytosolic enzyme complex fatty acid synthase (FAS) or taken up by the diet are further elongated into very long chain fatty acids (VLCFAs), which are at least 22 carbons in length. VLCFAs are also important in plants, where they are the main constituents of hydrophobic polymers (such as cuticular waxes, seed oils and membrane sphigolipids) that prevent dessication at the leaf surface and provide stability to pollen grains [PMID 15277688]. VLCFAs are synthesized in the endoplasmic reticulum by sequential addition of C2 moieties from malonyl-CoA to preformed C18 acyl groups derived from the de novo fatty acid biosynthesis pathway. Each elongation cycle is composed of 4 reactions, similar to that of de novo fatty acid biosynthesis, condensation of a long-chain acyl-CoA and malonyl-CoA to form a 3-oxoacyl-CoA, reduction to a 3-hydroxyacyl-CoA, dehydration to a trans-2,3-dehydroacyl-CoA, and a final reduction to yield a chain-elongated fatty acyl-CoA [PMID 16564093]. Unlike in de novo fatty acid biosynthesis, malonyl-CoA rather than a malonyl-[acp] is used in the condensing reaction. The elongation cycle is catalyzed by a membrane-bound enzyme complex, the elongase [PMID 10907783], which is composed of four enzymes, 3-ketoacyl-CoA synthase or condensing enzyme [PMID 11341960], 3-ketoacyl-CoA reductase, 3-hydroxyacyl-CoA dehydratase and enoyl-CoA reductase [PMID 15829606]. Substrate and tissue specificity of VLCFAs elongation is determined by the condensing enzyme, which catalyzes the rate-limiting reaction. Both saturated and unsaturated fatty acids are elongated via this pathway. Both NADPH and NADH were shown used as the effective reducing power in the two reduction steps, however in many reported cases NADPH is the 'preferred' reductant (reviewed in [PMID 8190743] and [PMID 16564093]).
